Reactions with no subsystem in unclassified Lachnospiraceae (metagenomic species pangenome msp_1819) (part 1 of 3)
Subsystem of Gut microbiome atlas model msp_1819, a genome-scale metabolic model of unclassified Lachnospiraceae (metagenomic species pangenome msp_1819). It holds 443 reactions.

reaction | equation | compartment | EC | gene rule | PMID
rxn00067: CoA:NAD+ oxidoreductase | NADH + H+ + CoA-disulfide → NAD + 2 CoA | cytosol | 1.8.1.14 | - | -
rxn00106: Triphosphate phosphohydrolase | Phosphate + PPi → H2O + Triphosphate | cytosol | 3.6.1.25, 3.6.1.1 | - | -
rxn00104: ATP:polyphosphate phosphotransferase | ADP + H+ + Triphosphate → ATP + PPi | cytosol | 2.7.4.1 | - | -
rxn10052: adenylate kinase (Inorganic triphosphate) | AMP + H+ + Triphosphate ⇌ ADP + PPi | cytosol | 2.7.4.3 | - | -
rxn00137: Adenosine 3',5'-bisphosphate 3'(2')-phosphohydrolase | H2O + Adenosine 3-5-bisphosphate → Phosphate + AMP + H+ | cytosol | 3.1.3.7 | - | -
rxn00142: S-Adenosyl-L-homocysteine aminohydrolase | NH3 + S-Inosyl-L-homocysteine → H2O + S-Adenosyl-homocysteine + H+ | cytosol | 3.5.4.28 | - | -
rxn02776: S-Adenosyl-L-methionine:uroporphyrin-III C-methyltransferase | 2 S-Adenosyl-L-methionine + 2 H+ + Uroporphyrin III ⇌ 2 S-Adenosyl-homocysteine + Sirohydrochlorin | cytosol | 2.1.1.107 | - | -
rxn04046: S-adenosyl-L-methionine:cobalt-factor-II C20-methyltransferase | S-Adenosyl-L-methionine + Cobalt-precorrin 2 ⇌ S-Adenosyl-homocysteine + H+ + Cobalt-precorrin 3 | cytosol | 2.1.1.151 | - | -
rxn04051: precorrin-6Y C5,15-methyltransferase (decarboxylating) | 2 S-Adenosyl-L-methionine + Cobalt-precorrin 6B ⇌ CO2 + 2 S-Adenosyl-homocysteine + H+ + Cobalt-precorrin 8 | cytosol | 2.1.1.132 | - | -
rxn09557: uroporphyrinogen methyltransferase | 2 S-Adenosyl-L-methionine + UroporphyrinogenIII ⇌ 2 S-Adenosyl-homocysteine + 4 H+ + Sirohydrochlorin | cytosol | 2.1.1.107 | - | -
rxn12221: sirohydrochlorin ferrochelatase | Fe2+ + Sirohydrochlorin ⇌ 2 H+ + Siroheme | cytosol | - | - | -
Biomass_Bacteria | 54.613 H2O + 59.98 ATP + 0.001787 NAD + 4.5e-05 NADH + 0.000335 NADPH + 0.000112 NADP + 0.000168 CoA + 0.01128 NH3 + 0.000223 FAD + 0.000223 Pyridoxal phosphate + 0.000223 S-Adenosyl-L-methionine + 0.000279 Acetyl-CoA + 0.2557 L-Glutamate + 0.000223 Heme + 0.003008 Mn2+ + 0.5953 Glycine + 0.003008 Zn2+ + 0.4991 L-Alanine + 0.2091 GTP + 0.3334 L-Lysine + 0.2342 L-Aspartate + 0.000223 GSH + 0.00376 Sulfate + 0.2874 L-Arginine + 0.1298 CTP + 0.2557 L-Glutamine + 0.2097 L-Serine + 0.000223 TPP + 0.003008 Cu2+ + 0.1493 L-Methionine + 0.1401 UTP + 0.004512 Ca2+ + 0.05523 L-Tryptophan + 0.18 L-Phenylalanine + 0.134 L-Tyrosine + 3.1e-05 Malonyl-CoA + 9.8e-05 Succinyl-CoA + 0.08899 L-Cysteine + 0.000223 Tetrahydrofolate + 0.004512 Cl- + 0.4378 L-Leucine + 0.02481 dATP + 0.03327 Putrescine + 0.0921 L-Histidine + 0.000223 5-10-Methylenetetrahydrofolate + 0.2148 L-Proline + 0.2342 L-Asparagine + 0.003008 Co2+ + 0.4119 L-Valine + 0.2465 L-Threonine + 0.000223 10-Formyltetrahydrofolate + 0.000223 Chorismate + 0.000223 Riboflavin + 0.02561 dGTP + 0.007519 Mg + 0.006744 Spermidine + 0.2823 L-Isoleucine + 0.000223 5-Methyltetrahydrofolate + 0.02561 dCTP + 0.02481 TTP + 0.000223 Siroheme + 5.5e-05 Bactoprenyl diphosphate + 0.006767 Fe2+ + 0.006767 fe3 + 0.001345 two linked disacharide tripeptide murein units (uncrosslinked, middle of chain) + 0.000605 two disacharide linked murein units, tripeptide crosslinked tetrapeptide (A2pm->D-ala) (middle of chain) + 0.005381 two linked disacharide tetrapeptide murein units (uncrosslinked, middle of chain) + 0.005448 two disacharide linked murein units, tetrapeptide corsslinked tetrapeptide (A2pm->D-ala) (middle of chain) + 0.000673 three disacharide linked murein units (tetrapeptide crosslinked tetrapeptide (A2pm->D-ala) & tetrapeptide corsslinked tetrapeptide (A2pm->D-ala)) (middle of chain) → 59.81 ADP + 58.8062 Phosphate + 0.7498 PPi + 59.81 H+ + Biomass | cytosol | - | - | -
rxn00547: ATP:D-fructose 6-phosphotransferase | ATP + D-Fructose → ADP + D-fructose-6-phosphate | cytosol | 2.7.1.1, 2.7.1.4 | - | -
rxn00551: Pyrophosphate:D-fructose-6-phosphate 1-phosphotransferase | PPi + D-fructose-6-phosphate → Phosphate + H+ + D-fructose-1,6-bisphosphate | cytosol | 2.7.1.90 | - | -
rxn00554: CTP:D-fructose-6-phosphate 1-phosphotransferase | CTP + D-fructose-6-phosphate → CDP + D-fructose-1,6-bisphosphate | cytosol | 2.7.1.11 | - | -
rxn00411: CTP:pyruvate O2-phosphotransferase | Phosphoenolpyruvate + CDP → Pyruvate + CTP | cytosol | 2.7.1.40 | - | -
rxn00950: Cystathionine L-homocysteine-lyase (deaminating) | H2O + Cystathionine ⇌ NH3 + Pyruvate + Homocysteine | cytosol | 4.4.1.8 | - | -
rxn02185: 2-Acetolactate pyruvate-lyase (carboxylating) | TPP + ALCTT ⇌ Pyruvate + 2-Hydroxyethyl-ThPP | cytosol | 2.2.1.6 | - | -
rxn05938 | CoA + Pyruvate + Oxidizedferredoxin → CO2 + Acetyl-CoA + H+ + Reducedferredoxin | cytosol | 1.2.7.1 | - | -
rxn01133: Acetyl-CoA:maltose O-acetyltransferase | Acetyl-CoA + Maltose → CoA + Acetyl-maltose | cytosol | 2.3.1.79 | - | -
rxn01379: Acetyl-CoA:kanamycin-B N6'-acetyltransferase | Acetyl-CoA + Bekanamycin → CoA + H+ + N6'-Acetylkanamycin-B | cytosol | 2.3.1.82 | - | -
rxn02199: Acetyl-CoA:chloramphenicol O3-acetyltransferase | Acetyl-CoA + Chloramphenicol → CoA + Chloramphenicol 3-acetate | cytosol | 2.3.1.28 | - | -
rxn06190: Acyl-CoA:beta-D-galactoside 6-acetyltransferase | Acetyl-CoA + beta-D-Galactoside → CoA + 6-Acetyl-beta-D-galactoside | cytosol | 2.3.1.18 | - | -
rxn08607: D-glucose O-acetyltransferase | Acetyl-CoA + D-Glucose → CoA + 6-Acetyl-D-glucose | cytosol | 2.3.1.79 | - | -
rxn05760: L-Glutamate:ferredoxin oxidoreductase (transaminating) | 2 L-Glutamate + Oxidizedferredoxin ⇌ 2-Oxoglutarate + L-Glutamine + 2 H+ + Reducedferredoxin | cytosol | 1.4.7.1 | - | -
rxn02339: 4-Hydroxy-L-glutamate:2-oxoglutarate aminotransferase | 2-Oxoglutarate + 4-Hydroxy-L-glutamate ⇌ L-Glutamate + 4-Hydroxy-2-oxoglutarate | cytosol | 2.6.1.23, 2.6.1.1 | - | -
rxn01210: 10-Formyltetrahydrofolate:L-glutamate ligase (ADP-forming) | ATP + L-Glutamate + 10-Formyltetrahydrofolate → ADP + Phosphate + H+ + 10-Formyl-THF-L-glutamate | cytosol | 6.3.2.12, 6.3.2.17 | - | -
rxn06882: 10-Formyltetrahydrofolyl L-glutamate:L-glutamate gamma-ligase | ATP + L-Glutamate + 10-Formyl-THF-L-glutamate → ADP + Phosphate + H+ + 10-Formyl-THF-polyglutamate | cytosol | 6.3.2.17 | - | -
rxn11943: D-Lysine:2-oxoglutarate aminotransferase | 2-Oxoglutarate + D-Lysine ⇌ L-Glutamate + 2-Oxo-6-aminocaproate | cytosol | 2.6.1.21 | - | -
rxn05794: Oxalosuccinate:NADP+ oxidoreductase (decarboxylating) | NADPH + CO2 + 2-Oxoglutarate → NADP + 2 H+ + Oxalosuccinate | cytosol | 1.1.1.42 | - | -
rxn05939: 2-oxoglutarate synthase (rev) | CO2 + H+ + Succinyl-CoA + Reducedferredoxin ⇌ CoA + 2-Oxoglutarate + Oxidizedferredoxin | cytosol | 1.2.7.3 | - | -
rxn11732 | NADH + 2-Oxoglutarate + H+ → NAD + 2-Hydroxyglutarate | cytosol | 1.1.1.95 | - | -
rxn05759: Reduced ferredoxin:H+ oxidoreductase | 2 Oxidizedferredoxin + H2 → 2 H+ + 2 Reducedferredoxin | cytosol | 1.12.7.2 | - | -
rxn05937: Ferredoxin:NADP+ oxidoreductase | NADP + H+ + Reducedferredoxin ⇌ NADPH + Oxidizedferredoxin | cytosol | 1.18.1.2 | - | -
rxn05940: 2-oxobutanoate:ferredoxin 2-oxidoreductase (CoA-propionylating) | CoA + 2-Oxobutyrate + Oxidizedferredoxin ⇌ CO2 + H+ + Propionyl-CoA + Reducedferredoxin | cytosol | 1.2.7.1, 1.2.7.2 | - | -
rxn07193: 3-(indol-3-yl)pyruvate:ferredoxin oxidoreductase | CO2 + H+ + S-2-(Indol-3-yl)acetyl-CoA + Reducedferredoxin → CoA + Indolepyruvate + Oxidizedferredoxin | cytosol | 1.2.7.8 | - | -
rxn06200: Phosphoenolpyruvate:protein-L-histidine N-pros-phosphotransferase | Pyruvate + H+ + Protein N-pros-phosphohistidine → Phosphoenolpyruvate + Protein histidine | cytosol | 2.7.3.9 | - | -
rxn00460: UTP:pyruvate O2-phosphotransferase | UDP + Phosphoenolpyruvate → Pyruvate + UTP | cytosol | 2.7.1.40 | - | -
rxn10951: PDH2 | CoA + Pyruvate + FMN + H+ → CO2 + Acetyl-CoA + FMNH2 | cytosol | 1.2.7.1 | - | -
rxn11007: TMDSf | 5-10-Methylenetetrahydrofolate + dUMP + FMNH2 ⇌ FMN + Tetrahydrofolate + dTMP | cytosol | 2.1.1.45 | - | -
rxn00685: 5,6,7,8-Tetrahydrofolate:NAD+ oxidoreductase | NAD + Tetrahydrofolate → NADH + 3 H+ + Folate | cytosol | 1.5.1.3 | - | -
rxn00687: 5,6,7,8-Tetrahydrofolate:NADP+ oxidoreductase | NADP + Tetrahydrofolate → NADPH + 3 H+ + Folate | cytosol | 1.5.1.3 | - | -
rxn13147: Hypothetical enzyme | H2O + Pyruvate + Glyceraldehyde3-phosphate → Phosphate + CO2 + 1-Deoxy-D-xylulose | cytosol | - | - | -
rxn10816: thiazole synthesis from xylulose | L-Tyrosine + L-Cysteine + 1-Deoxy-D-xylulose → H2O + CO2 + NH3 + Pyruvate + 2 H+ + 4-Methyl-5--2-hydroxyethyl-thiazole + 4-Hydroxy-benzylalcohol | cytosol | - | - | -
rxn90004 | Pyruvate + dCTP ⇌ Phosphoenolpyruvate + dCDP | cytosol | 2.7.1.40 | - | -
rxn00517: ITP:pyruvate O2-phosphotransferase | Phosphoenolpyruvate + IDP → Pyruvate + ITP | cytosol | 2.7.1.40 | - | -
rxn90005 | Pyruvate + TTP ⇌ Phosphoenolpyruvate + dTDP | cytosol | 2.7.1.40 | - | -
rxn06239: N-Acylneuraminate 9-phosphate pyruvate-lyase | H2O + Phosphoenolpyruvate + N-Acyl-D-mannosamine 6-phosphate → Phosphate + H+ + N-Acylneuraminate 9-phosphate | cytosol | 2.5.1.57 | - | -
rxn00557: ITP:D-fructose-6-phosphate 1-phosphotransferase | ITP + D-fructose-6-phosphate → IDP + D-fructose-1,6-bisphosphate | cytosol | 2.7.1.11 | - | -
rxn08067: adentylate kinase (ITP) | AMP + ITP ⇌ ADP + IDP | cytosol | 2.7.4.3 | - | -
rxn01348: ITP:Sedoheptulose 7-phosphate 1-phosphotransferase | ITP + Sedoheptulose7-phosphate → IDP + Sedoheptulose 1,7-bisphosphate | cytosol | 2.7.1.11 | - | -
rxn12239: 4-hydroxy-benzyl-alcohol dehydrogenase | NAD + 4-Hydroxy-benzylalcohol ⇌ NADH + H+ + p-Hydroxybenzaldehyde | cytosol | - | - | -
rxn00556: UTP:D-fructose-6-phosphate 1-phosphotransferase | UTP + D-fructose-6-phosphate → UDP + D-fructose-1,6-bisphosphate | cytosol | 2.7.1.11 | - | -
rxn01347: UTP:Sedoheptulose 7-phosphate 1-phosphotransferase | UTP + Sedoheptulose7-phosphate → UDP + Sedoheptulose 1,7-bisphosphate | cytosol | 2.7.1.11 | - | -
rxn09486: UDP-N-acetylglucosamine diphosphorylase | UTP + N-Acetyl-D-glucosamine1-phosphate ⇌ PPi + UDP-N-acetyl-D-galactosamine | cytosol | 2.7.7.23 | - | -
rxn09340: UDP-N-acetyl-D-galactosamine pyrophosphohydrolase (periplasm) | H2O + UDP-N-acetyl-D-galactosamine → UMP + N-Acetyl-D-galactosamine 1-phosphate | cytosol | 3.6.1.45 | - | -
rxn03902: UDPMurAc(oyl-L-Ala-D-gamma-Glu-L-Lys-D-Ala-D-Ala):undecaprenyl- | Undecaprenylphosphate + UDP-N-acetylmuramoyl-L-alanyl-D-glutamyl-L-lysyl-D-alanyl-D-alanine ⇌ UMP + N-acetylmuramoyl-L-alanyl-D-glutamyl-L-lysyl-D-alanyl-D-alanine-diphosphoundecaprenol | cytosol | 2.7.8.13 | - | -
rxn03405: UDP-N-acetylglucosamine-N-acetylmuramyl-(pentapeptide)pyrophosphoryl-undecaprenol N-acetylglucosamine transferase | UDP-N-acetylglucosamine + N-acetylmuramoyl-L-alanyl-D-glutamyl-L-lysyl-D-alanyl-D-alanine-diphosphoundecaprenol ⇌ UDP + Undecaprenyl-diphospho-N-acetylmuramoyl-(N-acetylglucosamine)-L-alanyl-D-glutamyl-L-lysyl-D-alanyl-D-alanine | cytosol | 2.4.1.227 | - | -
rxn03406: Undecaprenyl-diphospho-N-acetylmuramoyl-(N-acetylglucosamine)- | ATP + NH3 + Undecaprenyl-diphospho-N-acetylmuramoyl-(N-acetylglucosamine)-L-alanyl-D-glutamyl-L-lysyl-D-alanyl-D-alanine → ADP + Phosphate + H+ + Undecaprenyl-diphospho-N-acetylmuramoyl-(N-acetylglucosamine)-L-alanyl-D-glutaminyl-L-lysyl-D-alanyl-D-alanine | cytosol | 6.3.1.2 | - | -
rxn08035: N-acetyl-D-galactosamine 1-phosphatase (periplasm) | H2O + N-Acetyl-D-galactosamine 1-phosphate → Phosphate + H+ + N-Acetyl-D-chondrosamine | cytosol | 3.1.3.10 | - | -
rxn03194: (S)-2-Aceto-2-hydroxybutanoate pyruvate-lyase (carboxylating) | 2-Oxobutyrate + 2-Hydroxyethyl-ThPP → TPP + 2-Aceto-2-hydroxybutanoate | cytosol | 2.2.1.6 | - | -
rxn04676: D-xylulose-5-phosphate:thiamin diphosphate | TPP + D-Xylulose5-phosphate ⇌ Glyceraldehyde3-phosphate + 2-(1,2-Dihydroxyethyl)-TPP | cytosol | 2.2.1.1, 2.2.1.3 | - | -
rxn04678: D-Sedoheptulose-7-phosphate:thiamin diphosphate | TPP + Sedoheptulose7-phosphate ⇌ ribose-5-phosphate + 2-(1,2-Dihydroxyethyl)-TPP | cytosol | 2.2.1.1 | - | -
rxn01346: CTP:Sedoheptulose 7-phosphate 1-phosphotransferase | CTP + Sedoheptulose7-phosphate → CDP + Sedoheptulose 1,7-bisphosphate | cytosol | 2.7.1.11 | - | -
rxn01892: CTP:N-acylneuraminate cytidylyltransferase | CTP + N-Acylneuraminate → PPi + CMP-N-acylneuraminate | cytosol | 2.7.7.43 | - | -
rxn08306: CDP-diacylglycerol synthetase (n-C12:0) | CTP + 1,2-didodecanoyl-sn-glycerol 3-phosphate ⇌ PPi + CDP-1,2-didodecanoylglycerol | cytosol | 2.7.7.41 | - | -
rxn09108: Phosphatidylglycerol synthase (n-C12:0) | Glycerol-3-phosphate + CDP-1,2-didodecanoylglycerol ⇌ CMP + Phosphatidylglycerophosphate didodecanoyl | cytosol | 2.7.8.5 | - | -
rxn09205: Phosphatidylserine syntase (n-C12:0) | L-Serine + CDP-1,2-didodecanoylglycerol → CMP + H+ + phosphatidylserine didodecanoyl | cytosol | 2.7.8.8 | - | -
rxn08307: CDP-diacylglycerol synthetase (n-C14:0) | CTP + 1,2-ditetradecanoyl-sn-glycerol 3-phosphate ⇌ PPi + CDP-1,2-ditetradecanoylglycerol | cytosol | 2.7.7.41 | - | -
rxn09109: Phosphatidylglycerol synthase (n-C14:0) | Glycerol-3-phosphate + CDP-1,2-ditetradecanoylglycerol ⇌ CMP + Phosphatidylglycerophosphate ditetradecanoyl | cytosol | 2.7.8.5 | - | -
rxn09206: Phosphatidylserine syntase (n-C14:0) | L-Serine + CDP-1,2-ditetradecanoylglycerol → CMP + H+ + phosphatidylserine ditetradecanoyl | cytosol | 2.7.8.8 | - | -
rxn08308: CDP-diacylglycerol synthetase (n-C14:1) | CTP + 1,2-ditetradec-7-enoyl-sn-glycerol 3-phosphate ⇌ PPi + CDP-1,2-ditetradec-7-enoylglycerol | cytosol | 2.7.7.41 | - | -
rxn09110: Phosphatidylglycerol synthase (n-C14:1) | Glycerol-3-phosphate + CDP-1,2-ditetradec-7-enoylglycerol ⇌ CMP + Phosphatidylglycerophosphate ditetradec-7-enoyl | cytosol | 2.7.8.5 | - | -
rxn09207: Phosphatidylserine syntase (n-C14:1) | L-Serine + CDP-1,2-ditetradec-7-enoylglycerol → CMP + H+ + phosphatidylserine ditetradec-7-enoyl | cytosol | 2.7.8.8 | - | -
rxn08309: CDP-diacylglycerol synthetase (n-C16:0) | CTP + 1,2-dihexadecanoyl-sn-glycerol 3-phosphate ⇌ PPi + CDP-1,2-dihexadecanoylglycerol | cytosol | 2.7.7.41 | - | -
rxn09111: Phosphatidylglycerol synthase (n-C16:0) | Glycerol-3-phosphate + CDP-1,2-dihexadecanoylglycerol → CMP + Phosphatidylglycerophosphate dihexadecanoyl | cytosol | 2.7.8.5 | - | -
rxn09208: Phosphatidylserine syntase (n-C16:0) | L-Serine + CDP-1,2-dihexadecanoylglycerol → CMP + H+ + phosphatidylserine dihexadecanoyl | cytosol | 2.7.8.8 | - | -
rxn08310: CDP-diacylglycerol synthetase (n-C16:1) | CTP + 1,2-dihexadec-9-enoyl-sn-glycerol 3-phosphate ⇌ PPi + CDP-1,2-dihexadec-9-enoylglycerol | cytosol | 2.7.7.41 | - | -
rxn09112: Phosphatidylglycerol synthase (n-C16:1) | Glycerol-3-phosphate + CDP-1,2-dihexadec-9-enoylglycerol ⇌ CMP + Phosphatidylglycerophosphate dihexadec-9-enoyl | cytosol | 2.7.8.5 | - | -
rxn09209: Phosphatidylserine syntase (n-C16:1) | L-Serine + CDP-1,2-dihexadec-9-enoylglycerol → CMP + H+ + phosphatidylserine dihexadec-9-enoyl | cytosol | 2.7.8.8 | - | -
rxn08311: CDP-diacylglycerol synthetase (n-C18:0) | CTP + 1,2-dioctadecanoyl-sn-glycerol 3-phosphate ⇌ PPi + CDP-1,2-dioctadecanoylglycerol | cytosol | 2.7.7.41 | - | -
rxn09113: Phosphatidylglycerol synthase (n-C18:0) | Glycerol-3-phosphate + CDP-1,2-dioctadecanoylglycerol ⇌ CMP + Phosphatidylglycerophosphate dioctadecanoyl | cytosol | 2.7.8.5 | - | -
rxn09210: Phosphatidylserine syntase (n-C18:0) | L-Serine + CDP-1,2-dioctadecanoylglycerol → CMP + H+ + phosphatidylserine dioctadecanoyl | cytosol | 2.7.8.8 | - | -
rxn08312: CDP-diacylglycerol synthetase (n-C18:1) | CTP + 1,2-dioctadec-11-enoyl-sn-glycerol 3-phosphate ⇌ PPi + CDP-1,2-dioctadec-11-enoylglycerol | cytosol | 2.7.7.41 | - | -
rxn09114: Phosphatidylglycerol synthase (n-C18:1) | Glycerol-3-phosphate + CDP-1,2-dioctadec-11-enoylglycerol ⇌ CMP + Phosphatidylglycerophosphate dioctadec-11-enoyl | cytosol | 2.7.8.5 | - | -
rxn09211: Phosphatidylserine syntase (n-C18:1) | L-Serine + CDP-1,2-dioctadec-11-enoylglycerol → CMP + H+ + phosphatidylserine dioctadec-11-enoyl | cytosol | 2.7.8.8 | - | -
rxn09237: ribonucleoside-triphosphate reductase (CTP) (flavodoxin) | CTP + flavodoxin (reduced) ⇌ H2O + dCTP + flavodoxin (oxidized) | cytosol | - | - | -
rxn08519: flavodoxin reductase (NADPH) | NADPH + H+ + flavodoxin (oxidized) ⇌ NADP + flavodoxin (reduced) | cytosol | 1.18.1.2 | - | -
rxn09235: ribonucleoside-triphosphate reductase (ATP) (flavodoxin) | ATP + flavodoxin (reduced) ⇌ H2O + dATP + flavodoxin (oxidized) | cytosol | - | - | -
rxn90003 | H+ + dATP + 3-Phosphoglycerate ⇌ dADP + 1,3-Bisphospho-D-glycerate | cytosol | 2.7.2.3 | - | -
rxn01103: 3-Phospho-D-glyceroyl phosphate phosphohydrolase | H2O + 1,3-Bisphospho-D-glycerate → Phosphate + 2 H+ + 3-Phosphoglycerate | cytosol | 3.6.1.7 | - | -
rxn90002 | H+ + 3-Phosphoglycerate + dGTP ⇌ 1,3-Bisphospho-D-glycerate + dGDP | cytosol | 2.7.2.3 | - | -
rxn09616: mevalonate kinase (ctp) | CTP + Mevalonic acid → CDP + 5-phosphomevalonate | cytosol | 2.7.1.36 | - | -
rxn10003: phosphopantothenate-cysteine ligase | CTP + L-Cysteine + 4-phosphopantothenate → Phosphate + H+ + CDP + (R)-4'-Phosphopantothenoyl-L-cysteine | cytosol | 6.3.2.5 | - | -
rxn10220: isoheptadecanoyl-phosphatidate cytidylyltransferase | CTP + 1,2-diisoheptadecanoyl-sn-glycerol 3-phosphate ⇌ PPi + CDP-1,2-diisoheptadecanoylglycerol | cytosol | 2.7.7.41 | - | -
rxn10226: isoheptadecanoyl-CDPdiacylglycerol-serine O-phosphatidyltransferase | L-Serine + CDP-1,2-diisoheptadecanoylglycerol → CMP + H+ + Diisoheptadecanoylphosphatidylserine | cytosol | 2.7.8.8 | - | -
rxn10259: isoheptadecanoyl-CDPdiacylglycerol:sn-glycerol-3-phosphate 3-phosphatidyltransferase | Glycerol-3-phosphate + CDP-1,2-diisoheptadecanoylglycerol → CMP + Diisoheptadecanoylphosphatidylglycerophosphate | cytosol | 2.7.8.5 | - | -
rxn10221: anteisoheptadecanoyl-phosphatidate cytidylyltransferase | CTP + 1,2-dianteisoheptadecanoyl-sn-glycerol 3-phosphate ⇌ PPi + CDP-1,2-dianteisoheptadecanoylglycerol | cytosol | 2.7.7.41 | - | -
rxn10227: anteisoheptadecanoyl-CDPdiacylglycerol-serine O-phosphatidyltransferase | L-Serine + CDP-1,2-dianteisoheptadecanoylglycerol → CMP + H+ + Dianteisoheptadecanoylphosphatidylserine | cytosol | 2.7.8.8 | - | -
rxn10260: anteisoheptadecanoyl-CDPdiacylglycerol:sn-glycerol-3-phosphate 3-phosphatidyltransferase | Glycerol-3-phosphate + CDP-1,2-dianteisoheptadecanoylglycerol → CMP + Dianteisoheptadecanoylphosphatidylglycerophosphate | cytosol | 2.7.8.5 | - | -
rxn10222: isotetradecanoyl-phosphatidate cytidylyltransferase | CTP + 1,2-diisotetradecanoyl-sn-glycerol 3-phosphate ⇌ PPi + CDP-1,2-diisotetradecanoylglycerol | cytosol | 2.7.7.41 | - | -
rxn10228: isotetradecanoyl-CDPdiacylglycerol-serine O-phosphatidyltransferase | L-Serine + CDP-1,2-diisotetradecanoylglycerol → CMP + H+ + Diisotetradecanoylphosphatidylserine | cytosol | 2.7.8.8 | - | -
rxn10261: isotetradecanoyl-CDPdiacylglycerol:sn-glycerol-3-phosphate 3-phosphatidyltransferase | Glycerol-3-phosphate + CDP-1,2-diisotetradecanoylglycerol → CMP + Diisotetradecanoylphosphatidylglycerophosphate | cytosol | 2.7.8.5 | - | -
rxn10223: isopentadecanoyl-phosphatidate cytidylyltransferase | CTP + 1,2-diisopentadecanoyl-sn-glycerol 3-phosphate ⇌ PPi + CDP-1,2-diisopentadecanoylglycerol | cytosol | 2.7.7.41 | - | -
rxn10229: isopentadecanoyl-CDPdiacylglycerol-serine O-phosphatidyltransferase | L-Serine + CDP-1,2-diisopentadecanoylglycerol → CMP + H+ + Diisopentadecanoylphosphatidylserine | cytosol | 2.7.8.8 | - | -
rxn10262: isopentadecanoyl-CDPdiacylglycerol:sn-glycerol-3-phosphate 3-phosphatidyltransferase | Glycerol-3-phosphate + CDP-1,2-diisopentadecanoylglycerol → CMP + Diisopentadecanoylphosphatidylglycerophosphate | cytosol | 2.7.8.5 | - | -
rxn10224: anteisopentadecanoyl-phosphatidate cytidylyltransferase | CTP + 1,2-dianteisopentadecanoyl-sn-glycerol 3-phosphate ⇌ PPi + CDP-1,2-dianteisopentadecanoylglycerol | cytosol | 2.7.7.41 | - | -
rxn10230: anteisopentadecanoyl-CDPdiacylglycerol-serine O-phosphatidyltransferase | L-Serine + CDP-1,2-dianteisopentadecanoylglycerol → CMP + H+ + Dianteisopentadecanoylphosphatidylserine | cytosol | 2.7.8.8 | - | -
rxn10263: anteisopentadecanoyl-CDPdiacylglycerol:sn-glycerol-3-phosphate 3-phosphatidyltransferase | Glycerol-3-phosphate + CDP-1,2-dianteisopentadecanoylglycerol → CMP + Dianteisopentadecanoylphosphatidylglycerophosphate | cytosol | 2.7.8.5 | - | -
rxn10225: isohexadecanoyl-phosphatidate cytidylyltransferase | CTP + 1,2-diisohexadecanoyl-sn-glycerol 3-phosphate ⇌ PPi + CDP-1,2-diisohexadecanoylglycerol | cytosol | 2.7.7.41 | - | -
rxn10231: isohexadecanoyl-CDPdiacylglycerol-serine O-phosphatidyltransferase | L-Serine + CDP-1,2-diisohexadecanoylglycerol → CMP + H+ + Diisohexadecanoylphosphatidylserine | cytosol | 2.7.8.8 | - | -
rxn10264: isohexadecanoyl-CDPdiacylglycerol:sn-glycerol-3-phosphate 3-phosphatidyltransferase | Glycerol-3-phosphate + CDP-1,2-diisohexadecanoylglycerol → CMP + Diisohexadecanoylphosphatidylglycerophosphate | cytosol | 2.7.8.5 | - | -
rxn00558: D-Glucose-6-phosphate ketol-isomerase | D-glucose-6-phosphate ⇌ D-fructose-6-phosphate | cytosol | 5.3.1.9 | - | -
rxn00559: D-Mannose-6-phosphate ketol-isomerase | D-mannose-6-phosphate ⇌ D-fructose-6-phosphate | cytosol | 5.3.1.8 | - | -
rxn00743: Glycerone phosphate phosphohydrolase (alkaline optimum) | H2O + Glycerone-phosphate → Phosphate + H+ + Glycerone | cytosol | 3.1.3.1 | - | -
rxn00796: Dethiobiotin:sulfur sulfurtransferase | 2 S + Dethiobiotin → BIOT + H2S | cytosol | 2.8.1.6 | - | -
rxn06726: Biotin:apo-[acetyl-CoA:carbondioxide ligase (ADP-forming)] ligase | ATP + H+ + BIOT + Apo-[acetyl-CoA carboxylase] → PPi + AMP + Holo-[acetyl-CoA carboxylase] | cytosol | 6.3.4.15 | - | -
rxn00909: 5-Methyltetrahyfrofolate:(acceptor) oxidoreductase | 5-10-Methylenetetrahydrofolate + FADH2 ⇌ FAD + 5-Methyltetrahydrofolate | cytosol | 1.5.1.20, 1.7.99.5 | - | -
rxn00955: S-(5-deoxy-D-ribos-5-yl)-L-homocysteine homocysteine-lyase | H2O + S-Ribosylhomocysteine → D-Ribose + Homocysteine | cytosol | 4.4.1.21 | - | -
rxn01683: N-D-ribosylpurine ribohydrolase | H2O + Nebularine ⇌ D-Ribose + Purine | cytosol | 3.2.2.1 | - | -
rxn01684: Purine nucleoside:orthophosphate ribosyltransferase | Phosphate + H+ + Nebularine ⇌ Purine + Ribose 1-phosphate | cytosol | 2.4.2.1 | - | -
rxn01650: Pyrimidine-nucleoside:orthophosphate alpha-D-ribosyltransferase | Phosphate + N-D-Ribosylpyrimidine ⇌ Pyrimidine + Ribose 1-phosphate | cytosol | 2.4.2.2 | - | -
rxn00973: citrate hydro-lyase | Citrate ⇌ Isocitrate | cytosol | 4.2.1.3 | - | -
rxn01049: ATP:cellobiose 6-phosphotransferase | ATP + CELB → ADP + cellobiose 6-phoshate | cytosol | 2.7.1.85 | - | -
rxn00608: 6-Phospho-beta-D-glucosyl-(1,4)-D-gluxose glucohydrolase | H2O + cellobiose 6-phoshate → D-Glucose + D-glucose-6-phosphate | cytosol | 3.2.1.86 | - | -
rxn08129: Amylomaltase (maltohexaose) | Maltose + Maltohexaose ⇌ D-Glucose + Maltoheptaose | cytosol | 2.4.1.25 | - | -
rxn09502: Glucokinase | ATP + D-Glucose → ADP + beta-D-Glucose 6-phosphate | cytosol | 2.7.1.2 | - | -
rxn09978: beta-glucosidase (methyl-alpha-D-glucoside) | H2O + alpha-Methyl-D-glucoside ⇌ D-Glucose + Methanol | cytosol | 3.2.1.21 | - | -
rxn09979: beta-glucosidase | H2O + beta-Methylglucoside ⇌ D-Glucose + Methanol | cytosol | 3.2.1.21 | - | -
rxn06196: Protein-L-glutamate-O4-methyl-ester acylhydrolase | H2O + Protein glutamate methyl ester ⇌ H+ + Methanol + Protein glutamate | cytosol | 3.1.1.61 | - | -
rxn06195: S-Adenosyl-L-methionine:protein-L-glutamate O-methyltransferase | S-Adenosyl-L-methionine + Protein glutamate → S-Adenosyl-homocysteine + Protein glutamate methyl ester | cytosol | 2.1.1.80 | - | -
rxn01052: Cellobiose 2-epimerase | CELB ⇌ D-Glucosyl-D-mannose | cytosol | 5.1.3.11 | - | -
rxn01228: Lactose 6-phosphate galactohydrolase | H2O + Lactose-6-phosphate → Phosphate + H+ + LACT | cytosol | 3.2.1.23 | - | -
rxn00816: Lactose galactohydrolase | H2O + LACT → D-Glucose + Galactose | cytosol | 3.2.1.108, 3.2.1.23 | - | -
rxn08582: aldose-1-epimerase | beta D-Galactose ⇌ Galactose | cytosol | 5.1.3.3 | - | -
rxn01237: butanoate:NAD+ delta2-oxidoreductase | NADH + H+ + 2-Butenoate → NAD + Butyrate | cytosol | 1.3.1.31 | - | -
rxn01259: Isomaltose 6-alpha-D-glucanohydrolase | H2O + Brachiose → 2 D-Glucose | cytosol | 3.2.1.10 | - | -
rxn01321: N-Acyl-O-acetylneuraminate O-acetylesterase | H2O + N-Acetyl-O-acetylneuraminate → Acetate + H+ + Neu5Ac | cytosol | 3.1.1.53 | - | -
rxn03382: O-Acetylhomoserine succinate-lyase (adding cysteine) | Selenocysteine + O-Acetylhomoserine ⇌ Acetate + H+ + Selenocystathionine | cytosol | 2.5.1.48 | - | -
rxn03374: Selenocystathionine Lysteine-lyase (deaminating) | H2O + Selenocystathionine ⇌ NH3 + 2-Oxobutyrate + Selenocysteine | cytosol | 4.4.1.1 | - | -
rxn01594: ATP:streptomycin 3''-adenylyltransferase | ATP + Streptomycin → PPi + 3''-Adenylylstreptomycin | cytosol | 2.7.7.47 | - | -
rxn01741: Shikimate:NADP+ 5-oxidoreductase | NADPH + H+ + 5-Dehydroshikimate → NADP + Shikimate | cytosol | 1.1.1.25 | - | -
rxn01816: O-Succinyl-L-homoserine succinate-lyase (adding cysteine) | Succinate + Cystathionine ⇌ L-Cysteine + O-Succinyl-L-homoserine | cytosol | 2.5.1.48, 4.2.99.9 | - | -
rxn01982: 2-Acyl-sn-glycero-3-phosphocholine acylhydrolase | H2O + 3-Lysolecithin → Carboxylic acid + H+ + Glycerophosphocholine | cytosol | 3.1.1.5 | - | -
rxn02046: D-O-Phosphoserine phosphohydrolase | H2O + D-O-Phosphoserine → Phosphate + H+ + D-Serine | cytosol | 3.1.3.3 | - | -
rxn02106: 2-Propyn-1-al:NAD+ oxidoreductase | H2O + NAD + 2-Propyn-1-al → NADH + 2 H+ + Propynoate | cytosol | 1.2.1.3 | - | -
rxn02138: dTDPglucose 4-epimerase | dTDPglucose ⇌ dTDP-galactose | cytosol | 5.1.3.2 | - | -
rxn02203: (2R,3S)-2,3-dimethylmalate hydro-lyase (dimethylmaleate-forming) | (2R,3S)-2,3-Dimethylmalate ⇌ H2O + Dimethylmaleic acid | cytosol | 4.2.1.85 | - | -
rxn02410: 1-Palmitoylglycerol-3-phosphate:NADP+ oxidoreductase | NADPH + H+ + Palmitoylglycerone phosphate → NADP + 1-Palmitoylglycerol 3-phosphate | cytosol | 1.1.1.101 | - | -
rxn02581: Galactosylglycerol galactohydrolase | H2O + Galactosylglycerol → Glycerol + Galactose | cytosol | 3.2.1.23 | - | -
rxn02632: (S,S)-Butane-2,3-diol:NAD+ oxidoreductase | NAD + (S,S)-2,3-Butanediol ⇌ NADH + H+ + (S)-Acetoin | cytosol | 1.1.1.76 | - | -
rxn02822: Digalactosylceramide galactohydrolase | H2O + Digalactosylceramide → Galactose + Cerebroside | cytosol | 3.2.1.22 | - | -